Path2Models BMID000000141103: Glycosphingolipid biosynthesis - globo series
Organism: Tribolium castaneum
5 reactions and 9 genes.
The model assigns no subsystems; reactions are grouped by the KEGG pathway of their KEGG reaction, so a group may be only a fragment of its pathway. Arrows are two-way because the pipeline did not curate directions.

reaction | equation | compartment | EC | gene rule | PMID
MNXR15588_i: alpha-N-Acetyl-D-galactosaminide N-acetylgalactosaminohydrolase | H2O + N-acetyl-alpha-D-galactosaminyl-(1->3)-N-acetyl-beta-D-galactosaminyl-(1->3)-alpha-D-galactosyl-(1->4)-beta-D-galactosyl-(1->4)-beta-D-glucosyl-(1<->1)-ceramide <-> N-acetyl-D-galactosamine + N-acetyl-beta-D-galactosaminyl-(1->3)-alpha-D-galactosyl-(1->4)-beta-D-galactosyl-(1->4)-beta-D-glucosyl-(1<->1)-ceramide | intracellular | 3.2.1.49 | LOC663249 | -
MNXR15589_i: Trihexosylceramide N-acetylhexosaminohydrolase | H2O + N-acetyl-beta-D-galactosaminyl-(1->3)-alpha-D-galactosyl-(1->4)-beta-D-galactosyl-(1->4)-beta-D-glucosyl-(1<->1)-ceramide <-> N-acetyl-D-galactosamine + alpha-D-galactosyl-(1->4)-beta-D-galactosyl-(1->4)-D-glucosyl-(1<->1)-ceramide | intracellular | 3.2.1.52 | Fdl or Hexo2 or Hexo1 or LOC664567 or LOC664567 or LOC664571 | -
MNXR56908_i: UDP-galactose:lactosylceramide 4II-alpha-D-galactosyltransferase | lactosyl-N-acylsphingosine + UDP-alpha-D-galactose <-> H(+) + UDP + alpha-D-galactosyl-(1->4)-beta-D-galactosyl-(1->4)-D-glucosyl-(1<->1)-ceramide | intracellular | 2.4.1.228 | LOC658448 | -
MNXR35875_i: Trihexosylceramide galactohydrolase | lactosyl-N-acylsphingosine + D-galactopyranose <-> H2O + alpha-D-galactosyl-(1->4)-beta-D-galactosyl-(1->4)-D-glucosyl-(1<->1)-ceramide | intracellular | 3.2.1.22, 3.2.1.47 | LOC662197 | -
MNXR59982_i: galactoside 2-alpha-L-fucosyltransferase / xyloglucan alpha-(1,2)-fucosyltransferase (FUT1) (FT1) | GDP-beta-L-fucose(2-) + MNXM6481 <-> MNXM13344 + GDP(2-) | intracellular | 2.4.1.69 | LOC655912 | -

Genes: LOC663249, LOC658448, Fdl, Hexo2, Hexo1, LOC664567, LOC664571, LOC655912, LOC662197